# AC198403.3_FG001 targets (part 2 of 3)

Organism: Zea mays
Source: PlantRegMap
Method: promoter scan with the factor's binding motif, no further support

Genes with the motif in their promoter, continued:
GRMZM2G011303, GRMZM5G880300, GRMZM2G478417, GRMZM2G404188, GRMZM2G700040, GRMZM5G819246, GRMZM2G080183, GRMZM2G114046, GRMZM2G009196, GRMZM2G464963, GRMZM2G023242, GRMZM2G419953, GRMZM5G822137, GRMZM2G168913, GRMZM2G133077, GRMZM2G024641, GRMZM5G828278, GRMZM5G862017, GRMZM2G007791, GRMZM2G404941, GRMZM2G123585, GRMZM2G040397, CNR3, GRMZM2G040493, AC186563.4_FG004,
GRMZM2G351810, GRMZM2G167216, GRMZM2G171548, GRMZM2G129420, GRMZM2G041388, GRMZM2G108565, GRMZM2G151452, AC204007.3_FG008, AC155434.2_FG001, GRMZM2G131442, GRMZM2G181073, GRMZM2G440972, GRMZM2G078820, GRMZM2G126555, GRMZM2G308365, GRMZM2G021480, GRMZM2G382104, GRMZM2G482256, GRMZM2G430500, GRMZM2G037255, GRMZM2G153799, GRMZM2G487036, GRMZM2G170099, GRMZM2G119720, GRMZM2G079477,
GRMZM2G135877, GRMZM2G108410, GRMZM2G078526, GRMZM2G074759, GRMZM2G322220, GRMZM2G087226, AC212394.4_FG010, GRMZM2G464575, GRMZM2G000129, AC185623.4_FG010, GRMZM2G038964, GRMZM5G860768, GRMZM2G426046, GRMZM2G176274, GRMZM2G026229, GRMZM2G429139, GRMZM2G421579, GRMZM2G433077, GRMZM2G124051, GRMZM2G032847, GRMZM2G154276, GRMZM6G451610, GRMZM6G613247, AC208916.3_FG003, AC214771.3_FG002,
GRMZM2G022947, GRMZM2G177391, AC198352.4_FG005, GRMZM2G435104, GRMZM2G435445, GRMZM2G148646, GRMZM2G417107, GRMZM2G055527, GRMZM2G037322, GRMZM2G416684, AC200171.2_FG001, GRMZM5G822819, AC234187.1_FG003, GRMZM2G316366, AC214257.4_FG002, AC206582.2_FG002, GRMZM2G026597, GRMZM2G355610, GRMZM2G319603, GRMZM2G063657, GRMZM2G459540, GRMZM2G054012, GRMZM2G019393, GRMZM2G001953, GRMZM2G369018,
AC193745.3_FG003, GRMZM2G389769, AC214448.3_FG007, GRMZM2G454472, GRMZM2G107395, AC215871.3_FG002, AC214503.3_FG008, GRMZM2G459474, GRMZM2G087161, GRMZM2G361535, GRMZM2G019974, GRMZM2G024051, GRMZM2G472449, GRMZM2G452910, GRMZM2G439532, AC204710.4_FG003, GRMZM2G351095, GRMZM2G009892, GRMZM2G102475, GRMZM2G344183, GRMZM2G168956, AC195342.3_FG002, GRMZM2G097122, AC212576.4_FG001, GRMZM5G896260,
GRMZM2G428130, AC196025.3_FG008, GRMZM2G062019, GRMZM2G140917, GRMZM2G401009, GRMZM2G043958, AC204636.3_FG003, GRMZM2G100225, AC212567.3_FG003, GRMZM2G426483, GRMZM2G431344, GRMZM2G164628, GRMZM2G460429, GRMZM2G419024, GRMZM2G352898, GRMZM2G404676, GRMZM2G017365, AC212244.4_FG004, AC194072.3_FG005, GRMZM2G092758, GRMZM2G175995, GRMZM2G053384, GRMZM2G313833, GRMZM2G139141, GRMZM2G442170,
GRMZM2G488465, GRMZM2G068952, GRMZM2G313656, GRMZM2G138012, GRMZM2G431030, GRMZM2G066716, GRMZM2G037644, GRMZM2G079568, GRMZM2G156367, GRMZM2G391042, GRMZM2G412937, GRMZM2G177192, GRMZM2G030814, GRMZM2G163849, AC211276.4_FG008, GRMZM2G032878, AC234521.1_FG006, GRMZM2G409265, GRMZM2G308595, GRMZM2G157197, MIR399j, GRMZM2G474973, GRMZM5G831200, GRMZM2G095646, GRMZM5G844894,
GRMZM2G085068, AC194828.3_FG004, GRMZM2G375675, GRMZM2G149277, GRMZM2G376668, GRMZM2G039322, GRMZM2G102483, GRMZM2G064896, GRMZM2G585540, GRMZM2G419209, GRMZM2G366851, AC218957.3_FG003, GRMZM2G041317, GRMZM2G074307, AC210976.4_FG017, GRMZM2G467435, AC219006.2_FG006, GRMZM2G098875, GRMZM2G132101, GRMZM2G174274, GRMZM2G322641, AC210211.3_FG006, GRMZM2G702176, GRMZM2G128214, GRMZM2G417092,
GRMZM2G015908, GRMZM2G178826, GRMZM2G131026, GRMZM6G028994, MIR396d, GRMZM5G845427, GRMZM2G047677, GRMZM5G857620, GRMZM2G092365, AC194008.3_FG007, GRMZM2G077530, GRMZM2G067520, AC202561.3_FG007, GRMZM5G893055, GRMZM2G443560, GRMZM2G446052, GRMZM2G123362, GRMZM2G138053, GRMZM5G856071, GRMZM2G141411, GRMZM2G061143, GRMZM2G142964, GRMZM5G848516, GRMZM2G155348, GRMZM2G035285,
GRMZM2G158045, GRMZM2G060857, AC235548.1_FG002, GRMZM2G156035, GRMZM2G145300, AC188718.3_FG005, GRMZM2G139977, GRMZM2G303752, GRMZM2G702244, AC198597.4_FG001, GRMZM2G037379, GRMZM2G147900, AC193745.3_FG002, GRMZM2G126446, GRMZM2G356142, GRMZM2G003984, GRMZM2G079723, GRMZM2G069528, GRMZM2G318459, GRMZM2G081075, GRMZM2G153103, GRMZM2G037585, GRMZM2G012229, GRMZM2G351966, GRMZM2G702113,
GRMZM2G147834, GRMZM2G173063, GRMZM2G464263, GRMZM2G005486, GRMZM5G860976, GRMZM2G148867, GRMZM2G700815, AC201986.3_FG002, GRMZM2G010315, GRMZM2G146228, GRMZM2G095851, GRMZM2G444560, GRMZM2G005013, GRMZM2G348863, GRMZM5G843892, GRMZM2G032047, GRMZM2G359599, GRMZM2G001915, GRMZM2G039525, GRMZM2G389240, AC211972.4_FG003, GRMZM2G306172, AC185261.4_FG002, GRMZM2G179761, GRMZM5G839794,
GRMZM2G098214, GRMZM2G092258, GRMZM2G072456, AC205490.4_FG004, AC205425.3_FG006, GRMZM5G815736, AC165171.2_FG002, GRMZM2G354338, GRMZM5G856943, GRMZM2G032351, GRMZM5G813584, GRMZM2G447566, GRMZM5G815154, GRMZM2G450537, GRMZM2G092877, GRMZM2G349988, GRMZM2G050325, GRMZM2G093050, GRMZM2G151807, GRMZM2G368838, GRMZM2G401664, GRMZM2G013652, GRMZM2G470010, GRMZM2G454511, GRMZM2G464523,
GRMZM2G003814, GRMZM2G043259, GRMZM2G107163, GRMZM2G062476, GRMZM2G179294, GRMZM2G430607, GRMZM2G141460, GRMZM2G170851, GRMZM2G093964, GRMZM2G006234, GRMZM2G119117, AC212976.3_FG003, GRMZM2G092923, GRMZM2G060817, AC189056.3_FG001, GRMZM2G377451, GRMZM5G891371, GRMZM5G896145, GRMZM2G000652, GRMZM2G439784, GRMZM2G000566, GRMZM2G310283, GRMZM2G043277, GRMZM2G305406, GRMZM2G095982,
tga1, GRMZM2G024472, GRMZM6G435471, GRMZM2G037299, GRMZM2G305526, GRMZM2G359331, GRMZM2G044740, GRMZM2G101545, GRMZM2G032140, GRMZM2G139689, GRMZM2G700450, GRMZM2G044834, GRMZM2G039214, GRMZM2G427932, GRMZM2G130749, GRMZM5G855994, GRMZM2G121278, AC220972.3_FG002, GRMZM2G176655, GRMZM2G143244, GRMZM2G417954, GRMZM2G146280, GRMZM2G043394, GRMZM2G361442, GRMZM5G830365,
GRMZM5G882351, GRMZM2G410487, GRMZM2G323499, GRMZM2G366698, GRMZM5G843389, GRMZM5G801091, GRMZM2G113400, GRMZM2G379770, AC211577.3_FG002, GRMZM2G089830, GRMZM2G372200, GRMZM2G439860, GRMZM2G441115, GRMZM2G429548, GRMZM2G340130, GRMZM2G069511, GRMZM2G111304, AC210189.3_FG003, GRMZM2G389362, GRMZM2G464000, GRMZM2G428188, GRMZM2G100321, GRMZM2G002874, GRMZM2G020828, GRMZM2G323672,
AC214507.3_FG001, GRMZM5G822426, GRMZM2G123204, GRMZM2G083888, AC216872.3_FG002, GRMZM2G090563, AC198398.3_FG003, GRMZM2G061292, GRMZM2G521481, AC192244.3_FG007, GRMZM2G093291, GRMZM2G394237, GRMZM2G117230, GRMZM2G163242, GRMZM2G400238, GRMZM2G083643, GRMZM2G309368, GRMZM2G448051, GRMZM2G326734, GRMZM2G011483, GRMZM2G426735, GRMZM5G897342, GRMZM2G148060, GRMZM6G310687, GRMZM2G443814,
GRMZM2G418982, GRMZM2G176537, GRMZM2G143160, GRMZM2G480282, GRMZM2G079436, GRMZM2G397557, GRMZM2G159759, GRMZM2G149372, AC212835.3_FG004, GRMZM2G333565, GRMZM2G365815, AC208423.3_FG002, GRMZM2G427409, GRMZM2G391487, GRMZM5G879749, GRMZM2G169953, GRMZM2G517884, GRMZM2G379964, GRMZM2G496319, GRMZM5G871846, GRMZM2G391696, GRMZM2G377609, sfp5, GRMZM2G037882, GRMZM2G413981,
GRMZM2G056702, GRMZM2G179325, GRMZM2G417336, GRMZM2G373396, GRMZM2G025105, GRMZM2G107570, GRMZM2G464539, GRMZM2G002010, GRMZM2G031398, GRMZM2G122330, GRMZM2G398559, GRMZM2G095924, GRMZM2G419244, GRMZM2G181237, GRMZM2G108023, GRMZM2G059964, GRMZM2G371839, GRMZM2G141679, GRMZM2G102548, GRMZM2G174149, GRMZM2G098674, GRMZM2G073521, AC211756.4_FG001, GRMZM2G081175, GRMZM2G473411,
GRMZM2G080567, GRMZM2G464510, GRMZM2G181336, GRMZM2G003875, GRMZM2G387227, GRMZM2G082214, GRMZM2G107987, GRMZM2G304818, GRMZM2G154056, GRMZM2G145654, GRMZM2G312110, GRMZM2G074317, GRMZM2G465977, GRMZM2G127230, GRMZM2G139796, GRMZM2G160791, GRMZM2G343068, GRMZM2G136887, GRMZM2G474658, GRMZM5G856878, GRMZM2G158403, GRMZM5G836977, GRMZM2G001106, GRMZM2G096431, GRMZM2G163539,
GRMZM2G111309, AC212570.3_FG006, GRMZM2G010494, GRMZM2G139872, GRMZM2G135341, GRMZM2G043470, GRMZM2G063498, GRMZM2G316758, GRMZM2G086934, GRMZM2G326250, GRMZM2G070429, GRMZM2G051079, GRMZM2G072909, GRMZM2G337143, GRMZM2G390385, GRMZM2G398275, AC234152.1_FG007, GRMZM2G363813, GRMZM2G300375, GRMZM2G161493, GRMZM2G472376, GRMZM2G027115, GRMZM2G368799, GRMZM2G179069, GRMZM2G018103,
GRMZM2G131080, GRMZM2G149543, GRMZM2G020574, GRMZM2G089421, GRMZM2G467072, GRMZM2G077458, GRMZM2G409407, GRMZM2G095865, GRMZM2G181378, GRMZM2G704440, GRMZM2G149704, GRMZM2G115812, GRMZM2G014282, GRMZM2G429857, GRMZM2G163751, gz16, AC214648.3_FG005, GRMZM2G106558, GRMZM2G132763, GRMZM2G091258, AC185501.3_FG001, GRMZM2G016462, GRMZM2G147443, GRMZM2G098822, GRMZM2G702746,
GRMZM2G542227, GRMZM2G415538, GRMZM2G037923, GRMZM2G086486, GRMZM2G098443, GRMZM2G361501, GRMZM2G154578, AC215607.3_FG004, AC191539.4_FG001, GRMZM2G099542, GRMZM2G091232, GRMZM2G130109, AC198206.5_FG001, GRMZM2G017022, AC190643.4_FG011, GRMZM2G168909, GRMZM2G165351, GRMZM2G520535, GRMZM2G018771, AC191548.3_FG005, GRMZM2G702806, GRMZM2G085089, AC215181.3_FG004, GRMZM5G856795, GRMZM2G400197,
GRMZM2G142443, AC194097.3_FG009, GRMZM2G137968, GRMZM2G312970, GRMZM2G016351, GRMZM2G052935, GRMZM2G180011, AC208577.3_FG005, GRMZM2G451845, GRMZM5G840013, GRMZM2G309731, GRMZM2G355618, GRMZM2G175269, GRMZM2G702036, GRMZM5G816314, GRMZM2G015295, AC210834.4_FG009, AC206638.3_FG007, GRMZM2G031298, GRMZM2G069500, GRMZM2G001421, AC197029.3_FG001, GRMZM2G324276, GRMZM2G473679, GRMZM2G086163,
AC207814.3_FG003, GRMZM2G704039, GRMZM2G388778, GRMZM5G866910, GRMZM2G047448, GRMZM2G467576, GRMZM2G027825, GRMZM2G358618, GRMZM2G047208, GRMZM2G033724, AC209169.3_FG007, AC206969.3_FG001, GRMZM2G119426, GRMZM2G170191, GRMZM2G418206, GRMZM2G158131, GRMZM2G413857, GRMZM2G039961, GRMZM2G148962, GRMZM2G472311, GRMZM5G891969, GRMZM2G004835, AF546187.1_FG010, GRMZM2G389342, GRMZM2G068476,
GRMZM2G317823, GRMZM2G331393, GRMZM2G118062, GRMZM2G013524, GRMZM5G878139, GRMZM2G008773, AC219022.3_FG004, GRMZM2G325629, GRMZM2G067549, AC188583.4_FG003, GRMZM2G117574, GRMZM2G110851, GRMZM2G397260, GRMZM2G062654, GRMZM2G179906, GRMZM2G352108, AC202129.3_FG001, GRMZM6G868472, GRMZM2G061609, GRMZM6G980248, GRMZM5G804618, GRMZM2G035008, GRMZM2G160606, GRMZM2G164018, GRMZM2G390099,
GRMZM5G856366, GRMZM2G110413, GRMZM2G319875, GRMZM2G114578, GRMZM2G039648, GRMZM5G826838, GRMZM2G044049, GRMZM2G436250, GRMZM2G078469, GRMZM5G834199, GRMZM5G801292, GRMZM2G451231, GRMZM2G150286, GRMZM2G082630, GRMZM5G860214, GRMZM2G390849, GRMZM2G373322, GRMZM2G130699, GRMZM2G088356, GRMZM2G435761, GRMZM2G164567, AC217264.3_FG005, GRMZM2G127798, GRMZM2G103251, GRMZM2G463738,
GRMZM2G134550, GRMZM2G170326, GRMZM2G142825, GRMZM2G077486, GRMZM2G111324, GRMZM2G451179, GRMZM2G123537, GRMZM2G000777, GRMZM2G467528, GRMZM6G312238, GRMZM5G810510, GRMZM2G461465, GRMZM2G099187, GRMZM2G132431, GRMZM2G426613, GRMZM2G105417, GRMZM2G116939, AC209636.2_FG003, GRMZM2G139038, GRMZM2G107807, GRMZM5G842214, GRMZM2G095861, AC206698.2_FG002, GRMZM2G432774, GRMZM2G701441,
GRMZM2G057753, GRMZM2G054465, GRMZM2G032564, GRMZM5G873767, GRMZM2G060947, GRMZM2G034631, GRMZM2G443525, GRMZM2G116258, GRMZM2G094666, GRMZM2G114619, GRMZM5G879882, GRMZM2G390364, GRMZM2G398135, GRMZM2G027219, AC199005.2_FG003, GRMZM2G013960, GRMZM2G034421, GRMZM2G138842, GRMZM2G087692, GRMZM2G108418, GRMZM2G372632, GRMZM2G327059, GRMZM2G393014, GRMZM2G155397, GRMZM2G071401,
GRMZM2G035023, GRMZM2G346499, GRMZM2G371159, AC196439.3_FG002, GRMZM2G094535, GRMZM2G179715, GRMZM2G088613, GRMZM2G032684, GRMZM2G050485, GRMZM2G151913, AC187560.5_FG003, GRMZM2G076905, GRMZM2G379773, GRMZM2G480074, AC214635.3_FG006, GRMZM2G144594, AC209768.3_FG005, GRMZM5G836174, GRMZM2G123428, GRMZM2G158170, GRMZM2G179800, GRMZM2G522398, GRMZM2G157219, GRMZM2G412335, GRMZM2G528010,
GRMZM2G127040, GRMZM2G082642, EF517601.1_FG016, GRMZM2G165991, GRMZM2G058630, GRMZM2G024437, GRMZM5G831780, GRMZM2G468615, GRMZM2G070356, GRMZM6G397851, GRMZM2G366981, GRMZM2G701566, GRMZM2G418819, GRMZM2G124317, GRMZM2G177061, GRMZM2G034651, GRMZM2G149410, GRMZM2G456423, AC208649.4_FG003, GRMZM2G383555, GRMZM2G423833, GRMZM2G117007, GRMZM2G420910, GRMZM2G040369, GRMZM2G463996,
AC233870.1_FG002, GRMZM2G149126, AC215639.3_FG002, GRMZM2G117057, GRMZM2G147226, GRMZM2G096403, GRMZM2G143139, GRMZM2G004888, GRMZM2G021642, GRMZM2G180509, GRMZM2G000749, GRMZM2G160924, GRMZM2G154743, GRMZM2G138077, GRMZM2G021194, GRMZM2G012397, GRMZM2G145289, GRMZM2G112003, GRMZM5G822449, GRMZM2G704406, GRMZM2G015730, GRMZM2G475980, GRMZM2G340935, GRMZM5G856928, GRMZM2G114673,
GRMZM2G167872, GRMZM6G476483, GRMZM2G389878, GRMZM2G126196, AC206166.3_FG002, GRMZM2G148675, GRMZM2G026804, GRMZM2G469006, GRMZM2G052277, GRMZM2G087030, GRMZM2G453978, GRMZM2G161932, GRMZM2G149786, GRMZM2G481362, GRMZM2G359581, GRMZM2G081515, GRMZM2G496370, GRMZM2G449875, GRMZM2G400281, GRMZM2G078723, GRMZM2G104829, GRMZM2G330361, GRMZM5G849600, GRMZM2G134284, GRMZM2G002055,
AC235547.1_FG005, AC206764.4_FG001, GRMZM2G360191, GRMZM5G817759, GRMZM2G024973, GRMZM2G368993, AC210046.4_FG002, GRMZM2G377303, GRMZM2G161540, GRMZM2G463983, GRMZM2G018022, GRMZM2G090105, AC182482.3_FG003, GRMZM2G151649, GRMZM2G064949, GRMZM2G354384, GRMZM2G009544, GRMZM2G090115, GRMZM2G176133, GRMZM2G332458, GRMZM2G419305, GRMZM2G036832, GRMZM2G072853, AC189280.3_FG001, GRMZM2G156565,
GRMZM2G091822, GRMZM2G176352, GRMZM5G852794, GRMZM2G166245, GRMZM2G124143, AC198414.2_FG001, GRMZM2G423202, GRMZM2G396070, GRMZM2G086880, GRMZM2G416045, GRMZM2G163154, GRMZM5G823017, AC197055.3_FG003, GRMZM2G546175, AC200143.3_FG003, GRMZM5G809546, GRMZM2G580389, GRMZM2G150172, GRMZM2G108501, GRMZM2G040811, GRMZM2G075145, GRMZM5G803888, GRMZM2G702391, GRMZM2G096972, GRMZM2G143373,
AC211357.4_FG004, GRMZM2G113696, GRMZM2G062826, GRMZM2G117228, GRMZM2G153368, GRMZM2G076634, GRMZM2G423643, GRMZM2G011469, GRMZM2G315375, GRMZM6G449101, GRMZM2G399961, GRMZM2G043884, GRMZM2G439268, GRMZM2G009593, GRMZM2G170262, GRMZM2G120876, GRMZM2G096016, GRMZM2G321839, GRMZM2G104234, GRMZM2G063420, GRMZM2G091956, GRMZM5G844021, GRMZM2G447504, GRMZM2G366383, GRMZM2G077187,
GRMZM2G030241, GRMZM2G436523, AC211325.4_FG003, GRMZM2G116614, GRMZM2G415973, GRMZM2G095305, GRMZM2G119067, GRMZM2G359304, GRMZM2G160614, AC200038.4_FG011, GRMZM2G017869, GRMZM5G899025, GRMZM2G573867, GRMZM2G076329, GRMZM2G107556, GRMZM2G051866, GRMZM2G071253, GRMZM2G019443, GRMZM2G405567, AC234526.1_FG005, GRMZM2G479684, GRMZM2G119640, GRMZM2G022915, GRMZM5G808610, GRMZM2G302559,
GRMZM2G062412, GRMZM5G806294, GRMZM2G356897, GRMZM2G118409, GRMZM5G843781, GRMZM2G334639, GRMZM2G073504, GRMZM2G078771, GRMZM2G402708, GRMZM2G139199, GRMZM2G028794, GRMZM2G161566, GRMZM2G071272, GRMZM5G893381, AC195860.3_FG002, GRMZM2G078204, GRMZM2G358279, GRMZM5G832114, GRMZM2G464818, GRMZM2G022897, GRMZM2G117108, GRMZM2G323013, AC194863.3_FG006, GRMZM2G461936, GRMZM2G411649,
GRMZM2G027021, GRMZM2G078275, GRMZM2G003096, GRMZM2G101533, GRMZM2G070713, GRMZM2G413055, GRMZM2G015344, GRMZM2G350658, GRMZM2G386971, GRMZM2G004709, GRMZM2G392513, GRMZM2G449123, GRMZM2G076896, GRMZM2G167580, GRMZM2G386417, GRMZM2G388892, GRMZM2G093902, AC203159.3_FG010, GRMZM2G029692, GRMZM2G369912, GRMZM2G173315, GRMZM2G118743, GRMZM2G084938, GRMZM2G379550, GRMZM2G147335,
GRMZM2G104481, GRMZM2G702976, GRMZM2G093405, GRMZM5G800915, GRMZM2G148249, GRMZM2G096370, GRMZM2G181536, GRMZM5G887633, GRMZM2G039968, GRMZM2G141774, GRMZM2G432002, GRMZM2G098957, GRMZM2G128605, GRMZM2G008367, GRMZM2G158039, GRMZM2G132667, GRMZM2G025303, GRMZM2G113319, GRMZM2G148619, AC196395.3_FG001, GRMZM2G082362, GRMZM5G887647, GRMZM2G461808, GRMZM2G475360, GRMZM2G415007,
GRMZM2G054032, GRMZM2G085409, AC230023.2_FG006, GRMZM2G000710, GRMZM2G175474, GRMZM5G886561, GRMZM2G177151, GRMZM2G704080, GRMZM2G070304, AC183950.2_FG002, GRMZM2G073045, GRMZM2G000431, TCTP, GRMZM2G142357, GRMZM2G156803, GRMZM2G469873, GRMZM2G340353, GRMZM2G325453, GRMZM2G084719, GRMZM2G053480, GRMZM2G088761, GRMZM2G096372, GRMZM2G006474, GRMZM2G064390, GRMZM2G364977,
GRMZM2G031660, GRMZM2G147213, GRMZM2G315121, GRMZM2G026807, GRMZM2G444393, GRMZM2G381404, GRMZM2G064124, GRMZM2G176735, GRMZM2G342649, GRMZM2G174792, GRMZM2G076943, GRMZM2G094879, GRMZM2G704333, GRMZM2G137551, GRMZM2G487197, GRMZM2G163157, GRMZM2G165567, GRMZM2G053764, GRMZM2G409771, GRMZM2G062996, GRMZM2G105971, GRMZM2G045303, GRMZM2G069316, GRMZM2G133481, GRMZM2G005000,
GRMZM5G856434, GRMZM2G507091, GRMZM2G086637, GRMZM2G077082, AC210013.4_FG016, GRMZM2G351023, AC198995.3_FG003, AC186322.4_FG003, GRMZM2G440968, GRMZM2G044856, GRMZM2G069008, GRMZM2G039477, GRMZM2G127386, GRMZM5G894029, GRMZM2G428251, GRMZM2G362341, GRMZM2G474076, GRMZM2G089241, AC214429.2_FG002, GRMZM2G701452, GRMZM2G006293, GRMZM2G358924, GRMZM2G091278, GRMZM2G020594, GRMZM2G160927,
GRMZM2G090114, GRMZM2G386674, GRMZM2G157564, GRMZM2G077964, GRMZM5G883601, GRMZM2G108147, GRMZM2G030805, GRMZM2G078022, GRMZM5G808494, AC191577.3_FG004, AC198518.3_FG003, AC218005.3_FG003, GRMZM2G156517, GRMZM2G077621, GRMZM2G430849, GRMZM2G133919, GRMZM2G092762, AC203909.3_FG003, AC149829.2_FG004, GRMZM2G021896, AC207309.3_FG007, GRMZM2G004466, GRMZM5G879665, GRMZM2G077643, GRMZM2G145715,
GRMZM2G096585, GRMZM5G849788, GRMZM2G139160, GRMZM2G173978, GRMZM2G127299, GRMZM5G866100, GRMZM2G082978, GRMZM2G166027, GRMZM5G877274, GRMZM2G076327, GRMZM2G360523, GRMZM2G140299, GRMZM2G148400, GRMZM2G078508, GRMZM2G068455, GRMZM2G017759, GRMZM2G108259, GRMZM5G839969, GRMZM2G486024, GRMZM2G382794, GRMZM2G099666, GRMZM2G034709, GRMZM2G104768, AC209962.3_FG004, GRMZM2G071333,
AC209215.4_FG006, GRMZM2G064406, AC205376.4_FG003, GRMZM2G138809, GRMZM2G123815, GRMZM2G450866, GRMZM2G099765, GRMZM2G131912, GRMZM2G077214, GRMZM2G092533, GRMZM2G122550, GRMZM5G874756, GRMZM2G042506, GRMZM2G061499, GRMZM2G316889, GRMZM5G832281, AC207549.3_FG010, GRMZM2G056977, GRMZM2G163277, GRMZM2G072550, GRMZM2G166166, GRMZM2G046111, GRMZM5G835704, GRMZM2G073882, GRMZM2G113057,
AC197699.3_FG009, GRMZM2G048297, GRMZM2G004487, GRMZM2G102156, GRMZM2G139886, GRMZM2G381168, GRMZM2G062076, GRMZM2G389510, GRMZM2G702970, GRMZM2G418899, GRMZM2G100519, GRMZM2G017522, GRMZM2G356465, GRMZM2G015324, GRMZM2G124096, AC217050.4_FG001, GRMZM2G444643, GRMZM2G122160, GRMZM2G104286, GRMZM2G003734, GRMZM2G445575, GRMZM2G464037, GRMZM2G579509, GRMZM2G114998, AC205532.3_FG001,
GRMZM2G138997, GRMZM2G125193, GRMZM2G115499, GRMZM5G820188, GRMZM5G839422, GRMZM2G119203, GRMZM2G145152, GRMZM2G070343, GRMZM2G177915, AC190636.3_FG005, GRMZM5G881172, GRMZM2G098187, GRMZM5G872618, GRMZM2G141379, GRMZM2G102471, AC191251.3_FG005, GRMZM2G115422, AC216815.3_FG004, GRMZM2G128146, GRMZM2G073743, GRMZM2G467147, GRMZM2G393146, GRMZM2G392040, GRMZM2G144615, GRMZM2G369260,
GRMZM2G371167, GRMZM2G174137, GRMZM2G429928, AC191107.4_FG001, GRMZM2G701013, GRMZM2G121333, GRMZM2G085939, GRMZM2G401339, GRMZM2G054224, AC199777.3_FG001, GRMZM2G006085, AC200057.4_FG006, GRMZM2G073155, GRMZM2G420004, GRMZM2G083725, GRMZM2G128504, GRMZM2G454581, GRMZM5G879872, GRMZM2G042838, GRMZM2G405474, GRMZM5G804575, GRMZM2G102693, GRMZM2G480381, GRMZM2G163045, GRMZM5G868324,
GRMZM5G867733, AC202567.4_FG004, GRMZM2G337815, AC233880.1_FG009, GRMZM6G289317, GRMZM2G002034, GRMZM2G032419, GRMZM2G080174, GRMZM2G024145, GRMZM2G377563, GRMZM2G327260, GRMZM2G108904, GRMZM2G322819, GRMZM2G464794, GRMZM2G571942, GRMZM2G443776, GRMZM2G007997, GRMZM2G154946, AC233893.1_FG003, GRMZM2G027723, GRMZM2G075690, GRMZM2G053803, AC208892.3_FG005, GRMZM2G005552, GRMZM2G026311,
GRMZM2G073357, GRMZM2G081387, GRMZM2G172248, GRMZM2G027007, GRMZM2G077079, GRMZM2G076435, GRMZM2G339503, GRMZM2G129453, GRMZM2G005619, GRMZM2G033086, GRMZM2G419085, GRMZM2G031326, GRMZM2G111579, GRMZM2G082581, GRMZM2G362952, GRMZM2G073180, GRMZM2G178244, AC205703.4_FG001, GRMZM2G387828, GRMZM2G135111, GRMZM2G096904, AC214502.2_FG009, GRMZM2G457346, GRMZM2G417455, GRMZM2G394123,
GRMZM2G098460, GRMZM5G824524, GRMZM2G424020, GRMZM2G374044, GRMZM2G456452, AC205813.4_FG008, GRMZM2G077150, GRMZM2G022130, AC186195.4_FG001, GRMZM2G314661, GRMZM2G080423, GRMZM2G108949, GRMZM2G128477, GRMZM2G056600, GRMZM2G121034, AC186613.4_FG003, GRMZM2G177084, GRMZM2G129783, GRMZM2G173967, GRMZM2G325749, GRMZM2G065958, GRMZM2G326643, GRMZM2G010100, GRMZM2G136311, GRMZM2G127729,
GRMZM2G028855, GRMZM2G036388, AC202432.3_FG006, GRMZM2G382038, GRMZM6G738249, GRMZM2G066352, GRMZM2G024571, GRMZM2G169994, GRMZM2G042607, AC203365.3_FG004, GRMZM2G033228, GRMZM2G003090, GRMZM2G407969, GRMZM2G161735, GRMZM2G336783, GRMZM2G475656, GRMZM2G701058, GRMZM2G158062, AC204707.4_FG001, GRMZM2G383594, GRMZM2G083356, GRMZM5G848945, GRMZM2G424181, AC212323.4_FG005, GRMZM2G341010,
GRMZM2G381370, GRMZM2G168249, GRMZM2G179732, GRMZM2G181098, GRMZM2G104501, AC190701.3_FG001, AC190788.2_FG004, GRMZM2G015426, AC206611.3_FG003, GRMZM2G067462, GRMZM2G424519, GRMZM2G010871, GRMZM2G309363, GRMZM2G331754, GRMZM2G121871, GRMZM2G012399, GRMZM2G148908, AC197764.4_FG003, GRMZM2G149932, GRMZM2G108828, GRMZM2G701127, GRMZM2G339909, GRMZM2G533860, GRMZM2G096010, GRMZM2G004736,
GRMZM5G805134, GRMZM2G702115, GRMZM2G055899, GRMZM2G352798, GRMZM2G168985, GRMZM2G047422, GRMZM2G089493, GRMZM2G028005, GRMZM2G413544, GRMZM2G039974, GRMZM2G435338, GRMZM2G017533, GRMZM2G129166, GRMZM2G135085, GRMZM2G015880, GRMZM2G059361, GRMZM2G149474, GRMZM2G047533, GRMZM2G459663, GRMZM2G425965, GRMZM2G165090, GRMZM5G854199, GRMZM2G356628, GRMZM2G087728, AC218457.2_FG008,
AC233946.1_FG004, GRMZM2G094510, GRMZM5G804881, GRMZM2G312827, GRMZM2G107900, GRMZM2G073628, GRMZM2G054807, GRMZM2G141382, GRMZM5G860469, GRMZM2G059302, GRMZM2G515456, GRMZM2G535148, GRMZM2G098714, GRMZM2G397616, GRMZM2G061542, GRMZM2G013045, GRMZM2G023003, GRMZM2G011213, GRMZM2G083000, GRMZM2G101617, GRMZM2G159431, GRMZM5G802899, GRMZM2G115766, AC210595.3_FG004, GRMZM5G856095,
GRMZM2G141241, GRMZM2G461905, GRMZM2G509876, GRMZM2G122302, GRMZM2G472643, GRMZM2G058155, GRMZM2G328725, GRMZM2G001116, GRMZM2G420224, GRMZM2G366077, GRMZM2G077811, GRMZM2G107406, GRMZM2G045421, GRMZM2G559610, AC206184.4_FG002, GRMZM2G001272, GRMZM2G414315, GRMZM2G313181, AC159612.1_FG007, GRMZM2G438299, GRMZM2G148807, GRMZM2G306802, GRMZM2G060516, GRMZM2G412207, GRMZM2G071180,
AC206259.3_FG002, GRMZM2G009732, AC210961.3_FG005, AC217977.3_FG003, GRMZM2G126505, GRMZM2G040300, GRMZM2G319573, GRMZM2G003252, GRMZM2G127181, GRMZM2G041394, GRMZM2G702733, AC230023.2_FG004, GRMZM2G004924, GRMZM2G036019, GRMZM2G030325, GRMZM2G035526, GRMZM2G089856, GRMZM2G054130, GRMZM2G124701, GRMZM2G303361, GRMZM2G344781, GRMZM2G049041, GRMZM2G475971, GRMZM2G437004, GRMZM5G834553,
GRMZM2G100260, GRMZM2G159307, GRMZM2G086727, GRMZM2G089803, GRMZM2G417682, AC216722.2_FG003, GRMZM2G031529, GRMZM2G019501, GRMZM5G832108, GRMZM2G138410, GRMZM2G104516, GRMZM2G017792, GRMZM2G378906, GRMZM2G161313, GRMZM2G148492, AC185628.3_FG010, GRMZM2G410275, GRMZM2G136412, GRMZM2G045294, EF517601.1_FG007, GRMZM2G033952, GRMZM5G899656, GRMZM5G840699, GRMZM2G463906, GRMZM2G086441,
GRMZM2G014934, GRMZM2G085246, GRMZM2G132632, GRMZM2G110834, GRMZM2G141503, GRMZM2G384897, GRMZM2G380014, GRMZM2G420697, GRMZM2G034300, GRMZM2G160041, GRMZM2G014612, GRMZM2G460576, GRMZM2G144407, GRMZM2G162781, GRMZM2G153426, GRMZM2G414844, GRMZM2G455171, GRMZM2G480356, GRMZM2G021471, GRMZM2G010783, GRMZM2G162977, GRMZM2G037134, AC234513.1_FG005, GRMZM2G144501, GRMZM2G389582,
GRMZM2G090910, GRMZM2G474579, GRMZM2G456086, GRMZM2G062651, GRMZM2G015784, GRMZM2G019353, GRMZM2G443445, GRMZM2G053117, GRMZM2G102888, AC209073.3_FG002, GRMZM5G850129, GRMZM2G404078, GRMZM2G080767, GRMZM2G145058, AC190634.1_FG005, GRMZM2G151564, AC196642.4_FG003, GRMZM2G148790, GRMZM2G379437, GRMZM2G459290, GRMZM2G300238, GRMZM2G119921, GRMZM2G120246, GRMZM2G105245, GRMZM2G419739,
GRMZM2G072406, GRMZM2G461666, GRMZM2G013010, GRMZM2G116840, GRMZM2G019121, GRMZM2G005024, GRMZM2G157153, GRMZM2G408897, GRMZM2G389880, GRMZM2G098813, GRMZM2G022547, GRMZM2G113844, GRMZM2G503156, GRMZM2G148536, AC233979.1_FG011, GRMZM5G817559, GRMZM2G150876, AC197347.3_FG003, AC194940.3_FG001, GRMZM2G026562, GRMZM2G166094, GRMZM2G374088, GRMZM2G130586, GRMZM2G103047, GRMZM5G854301,
GRMZM2G347708, GRMZM2G129543, GRMZM2G467466, GRMZM2G332225, GRMZM2G044423, GRMZM5G892094, AC195154.3_FG004, GRMZM2G474769, GRMZM2G393039, GRMZM2G174830, GRMZM2G307553, GRMZM2G137413, GRMZM2G177693, GRMZM2G095695, GRMZM2G084134, GRMZM2G127683, GRMZM2G060866, AC215178.3_FG002, GRMZM2G471931, GRMZM2G452695, GRMZM2G079957, GRMZM2G084757, GRMZM2G477837, GRMZM2G500685, GRMZM2G169182,
GRMZM2G142859, GRMZM2G566688, GRMZM2G088930, GRMZM2G010447, AF546187.1_FG012, GRMZM2G353076, GRMZM2G015190, GRMZM2G049390, GRMZM2G474783, GRMZM2G433067, GRMZM2G151763, GRMZM2G175875, GRMZM5G809262, GRMZM2G375197, GRMZM2G301853, GRMZM2G018757, GRMZM2G317728, GRMZM2G017257, GRMZM2G365736, GRMZM2G113790, GRMZM5G821709, GRMZM2G582965, GRMZM2G135893, AC205726.4_FG003, GRMZM2G002569,
GRMZM2G453963, GRMZM2G043955, GRMZM5G868875, GRMZM5G864266, AC219061.2_FG007, GRMZM2G552644, AC204712.3_FG002, GRMZM2G181607, GRMZM2G098042, AC210013.4_FG014, AC206165.3_FG007, GRMZM2G035098, GRMZM2G153814, GRMZM2G346346, GRMZM2G110483, GRMZM2G464176, GRMZM2G457544, GRMZM2G137426, GRMZM2G077250, GRMZM2G109509, GRMZM2G159404, GRMZM5G891165, GRMZM2G040933, GRMZM2G120296, GRMZM2G026470,
GRMZM2G466298, GRMZM2G156110, GRMZM2G113860, GRMZM2G171597, GRMZM2G046286, GRMZM6G177089, GRMZM2G703338, GRMZM2G376757, GRMZM2G026991, CNR7, GRMZM2G475984, GRMZM2G117454, AC201828.3_FG002, GRMZM2G155432, GRMZM2G427408, AY530952.1_FG001, GRMZM2G393716, GRMZM2G392798, GRMZM2G025264, AC187207.3_FG006, GRMZM2G304471, GRMZM2G368908, AC205173.3_FG001, GRMZM5G827286, AC207107.4_FG001

Family: ERF
